Arginine and proline metabolism - Lentzea guizhouensis
KEGG pathway led00330
Organism: Lentzea guizhouensis (Prokaryotes > Bacteria > Actinomycetota > Lentzea)
Derived from the reference map by orthology, which does not show that the pathway is active here.
Class: Metabolism > Amino acid metabolism

[Proline metabolism (module M00972, complete in this genome)]
(1) L-Ornithine <=> L-Glutamate 5-semialdehyde. L-Ornithine + 2-Oxoglutarate <=> L-Glutamate 5-semialdehyde + L-Glutamate (R00667, EC 2.6.1.13). Catalysed by ornithine--oxo-acid transaminase: BBK82_00845.
(2) L-Glutamate 5-semialdehyde <=> (S)-1-Pyrroline-5-carboxylate. L-Glutamate 5-semialdehyde <=> (S)-1-Pyrroline-5-carboxylate + H2O (R03314). Non-enzymatic.
(3) (S)-1-Pyrroline-5-carboxylate <=> L-Proline. L-Proline + NAD+ <=> (S)-1-Pyrroline-5-carboxylate + NADH + H+ (R01248, EC 1.5.1.2). Catalysed by pyrroline-5-carboxylate reductase: BBK82_16780. Alternatively: L-Proline + NADP+ <=> (S)-1-Pyrroline-5-carboxylate + NADPH + H+ (R01251, EC 1.5.1.2). Catalysed by pyrroline-5-carboxylate reductase: BBK82_16780.
(4) L-Proline => (S)-1-Pyrroline-5-carboxylate. L-Proline + Quinone <=> (S)-1-Pyrroline-5-carboxylate + Hydroquinone (R01253, EC 1.5.5.2). Catalysed by proline dehydrogenase: BBK82_05400, BBK82_16770.

[Proline biosynthesis, glutamate => proline (module M00015, complete in this genome)]
(1) L-Glutamate => L-Glutamyl 5-phosphate. ATP + L-Glutamate <=> ADP + L-Glutamyl 5-phosphate (R00239, EC 2.7.2.11). Catalysed by glutamate 5-kinase: BBK82_04435.
(2) L-Glutamyl 5-phosphate => L-Glutamate 5-semialdehyde. L-Glutamate 5-semialdehyde + Orthophosphate + NADP+ <=> L-Glutamyl 5-phosphate + NADPH + H+ (R03313, EC 1.2.1.41). Catalysed by glutamate-5-semialdehyde dehydrogenase: BBK82_04380, BBK82_26260.
(3) L-Glutamate 5-semialdehyde <=> (S)-1-Pyrroline-5-carboxylate. L-Glutamate 5-semialdehyde <=> (S)-1-Pyrroline-5-carboxylate + H2O (R03314). Non-enzymatic.
(4) (S)-1-Pyrroline-5-carboxylate <=> L-Proline. Reaction R01251 (BBK82_16780), as in step 3 of module M00972.

[Polyamine biosynthesis, arginine => ornithine => putrescine (module M00134, complete in this genome)]
(1) L-Arginine => L-Ornithine. L-Arginine + 2 H2O <=> L-Ornithine + CO2 + 2 Ammonia (R13308, EC 3.5.3.27). Catalysed by arginine dihydrolase: BBK82_17230.
(2) L-Ornithine => Putrescine. L-Ornithine <=> Putrescine + CO2 (R00670, EC 4.1.1.17). Catalysed by ornithine decarboxylase: BBK82_23670.

[GABA biosynthesis, eukaryotes, putrescine => GABA (module M00135, complete in this genome)]
(1) Putrescine => N-Acetylputrescine. Reaction R01156. No gene is listed for this step.
(2) N-Acetylputrescine => N4-Acetylaminobutanal. N-Acetylputrescine + H2O + Oxygen <=> N4-Acetylaminobutanal + Ammonia + Hydrogen peroxide (R04025, EC 1.4.3.4). Catalysed by monoamine oxidase: BBK82_41435.
(3) N4-Acetylaminobutanal => 4-Acetamidobutanoate. N4-Acetylaminobutanal + NAD+ + H2O <=> 4-Acetamidobutanoate + NADH + H+ (R05050, EC 1.2.1.3). Catalysed by aldehyde dehydrogenase (NAD+): BBK82_04785, BBK82_38705, BBK82_18670, BBK82_38140.
(4) 4-Acetamidobutanoate => 4-Aminobutanoate. Reaction R01987. No gene is listed for this step.

[Polyamine biosynthesis, arginine => agmatine => putrescine => spermidine (module M00133, partly present)]
(1) L-Arginine => Agmatine. L-Arginine <=> Agmatine + CO2 (R00566, EC 4.1.1.19). Catalysed by arginine decarboxylase: BBK82_32080.
(2) Agmatine => Putrescine. Reaction R01157. No gene is listed for this step.
(3) New starting compound: S-Adenosyl-L-methionine => S-Adenosylmethioninamine. S-Adenosyl-L-methionine + H+ <=> S-Adenosylmethioninamine + CO2 (R00178, EC 4.1.1.50). Catalysed by S-adenosylmethionine decarboxylase: BBK82_23665.
(4) S-Adenosylmethioninamine + Putrescine => Spermidine. S-Adenosylmethioninamine + Putrescine <=> 5'-Methylthioadenosine + Spermidine (R01920, EC 2.5.1.16). Catalysed by spermidine synthase: BBK82_23660.

[Further reactions]
  L-Arginine <=> Guanidinoacetate. L-Arginine + Glycine <=> L-Ornithine + Guanidinoacetate (R00565, EC 2.1.4.1). Catalysed by glycine amidinotransferase: BBK82_35685.
  L-Glutamate 5-semialdehyde => L-Glutamate. L-Glutamate 5-semialdehyde + NADP+ + H2O <=> L-Glutamate + NADPH + H+ (R13148, EC 1.2.1.88). Catalysed by 1-pyrroline-5-carboxylate dehydrogenase: BBK82_05395, BBK82_19410.
  N(omega)-Hydroxyarginine => Nitric oxide. 2 N(omega)-Hydroxyarginine + Reduced flavodoxin + 2 Oxygen <=> 2 L-Citrulline + 2 Nitric oxide + Oxidized flavodoxin + 2 H2O (R11713, EC 1.14.14.47). Catalysed by nitric-oxide synthase, bacterial: BBK82_02920, BBK82_14965.
  4-Guanidinobutanamide => 4-Guanidinobutanoate. 4-Guanidinobutanamide + H2O <=> 4-Guanidinobutanoate + Ammonia (R03180, EC 3.5.1.4). Catalysed by amidase: BBK82_35395, BBK82_37720, BBK82_42630, BBK82_24365, BBK82_38230.
  4-Aminobutanoate => 4-Guanidinobutanoate. L-Arginine + 4-Aminobutanoate <=> L-Ornithine + 4-Guanidinobutanoate (R01989, EC 2.1.4.1). Catalysed by glycine amidinotransferase: BBK82_35685.
  L-Arginine => N(omega)-Hydroxyarginine. 2 L-Arginine + 2 Reduced flavodoxin + 2 Oxygen <=> 2 N(omega)-Hydroxyarginine + 2 Oxidized flavodoxin + 2 H2O (R11712, EC 1.14.14.47). Catalysed by nitric-oxide synthase, bacterial: BBK82_02920, BBK82_14965.
  4-Aminobutyraldehyde => 4-Aminobutanoate. 4-Aminobutyraldehyde + NADP+ + H2O <=> 4-Aminobutanoate + NADPH + H+ (R01986, EC 1.2.1.3). Catalysed by aldehyde dehydrogenase (NAD+): BBK82_04785, BBK82_38705, BBK82_18670, BBK82_38140.
  4-Aminobutyraldehyde => 4-Aminobutanoate. 4-Aminobutyraldehyde + NAD+ + H2O <=> 4-Aminobutanoate + NADH + H+ (R02549, EC 1.2.1.3). Catalysed by aldehyde dehydrogenase (NAD+): BBK82_04785, BBK82_38705, BBK82_18670, BBK82_38140.
  Putrescine => N-Acetylputrescine. Acetyl-CoA + Putrescine <=> CoA + N-Acetylputrescine (R01154, EC 2.3.1.57). Catalysed by diamine N-acetyltransferase: BBK82_27795.
  Creatinine <=> Creatine. Creatinine + H2O <=> Creatine (R01884, EC 3.5.2.10). Catalysed by creatinine amidohydrolase: BBK82_06675.
  Creatinine => N-Methylhydantoin. Creatinine + H2O <=> N-Methylhydantoin + Ammonia (R02922, EC 3.5.4.21). Catalysed by cytosine/creatinine deaminase: BBK82_24980.
  L-Glutamate 5-semialdehyde => L-Glutamate. L-Glutamate 5-semialdehyde + NAD+ + H2O <=> L-Glutamate + NADH + H+ (R00245, EC 1.2.1.88). Catalysed by 1-pyrroline-5-carboxylate dehydrogenase: BBK82_05395, BBK82_19410.
  (S)-1-Pyrroline-5-carboxylate => L-Glutamate. (S)-1-Pyrroline-5-carboxylate + NAD+ + 2 H2O <=> L-Glutamate + NADH + H+ (R00707, EC 1.2.1.88). Catalysed by 1-pyrroline-5-carboxylate dehydrogenase: BBK82_05395, BBK82_19410.
  L-1-Pyrroline-3-hydroxy-5-carboxylate => Hydroxyproline. Hydroxyproline + NAD+ <=> L-1-Pyrroline-3-hydroxy-5-carboxylate + NADH + H+ (R03291, EC 1.5.1.2). Catalysed by pyrroline-5-carboxylate reductase: BBK82_16780.
  L-1-Pyrroline-3-hydroxy-5-carboxylate => Hydroxyproline. Hydroxyproline + NADP+ <=> L-1-Pyrroline-3-hydroxy-5-carboxylate + NADPH + H+ (R03293, EC 1.5.1.2). Catalysed by pyrroline-5-carboxylate reductase: BBK82_16780.
  L-4-Hydroxyglutamate semialdehyde => L-erythro-4-Hydroxyglutamate. L-erythro-4-Hydroxyglutamate + NADH + H+ <=> L-4-Hydroxyglutamate semialdehyde + NAD+ + H2O (R05051, EC 1.2.1.88). Catalysed by 1-pyrroline-5-carboxylate dehydrogenase: BBK82_05395, BBK82_19410.
  L-erythro-4-Hydroxyglutamate => (4R)-4-Hydroxy-2-oxoglutarate. L-erythro-4-Hydroxyglutamate + 2-Oxoglutarate <=> (4R)-4-Hydroxy-2-oxoglutarate + L-Glutamate (R05052, EC 2.6.1.1). Catalysed by aspartate aminotransferase: BBK82_32770.
  L-1-Pyrroline-3-hydroxy-5-carboxylate => L-erythro-4-Hydroxyglutamate. L-1-Pyrroline-3-hydroxy-5-carboxylate + NAD+ + 2 H2O <=> L-erythro-4-Hydroxyglutamate + NADH + H+ (R04444, EC 1.2.1.88). Catalysed by 1-pyrroline-5-carboxylate dehydrogenase: BBK82_05395, BBK82_19410.
  L-1-Pyrroline-3-hydroxy-5-carboxylate => L-erythro-4-Hydroxyglutamate. L-1-Pyrroline-3-hydroxy-5-carboxylate + NADP+ + 2 H2O <=> L-erythro-4-Hydroxyglutamate + NADPH + H+ (R04445, EC 1.2.1.88). Catalysed by 1-pyrroline-5-carboxylate dehydrogenase: BBK82_05395, BBK82_19410.
  L-Proline <=> D-Proline (R01255, EC 5.1.1.4). Catalysed by proline racemase: BBK82_29145.
  Peptide => L-Proline. Peptide + H2O <=> L-Proline + Peptide (R00135, EC 3.4.11.5). Catalysed by proline iminopeptidase: BBK82_20180, BBK82_20185, BBK82_44970.

[Other genes on the map]
  BBK82_25340: agmatinase [K25365; EC 3.5.3.7, 3.5.3.10]

[Modules complete in this genome]
  Polyamine biosynthesis, arginine => ornithine => putrescine (M00134)
  GABA biosynthesis, eukaryotes, putrescine => GABA (M00135)
  Proline biosynthesis, glutamate => proline (M00015)
  Proline degradation, proline => glutamate (M00970)
  Proline metabolism (M00972)
